A KEGG organism pathway
Organism: Lates calcarifer (barramundi perch) (Eukaryotes > Animals > Fishes > other Teleostei)
Derived from the reference map by orthology, which does not show that the pathway is active here.

Interactions and regulation (reference wiring, genes placed by orthology):
- L-Glutamate is linked to grm1a group (grm1a, grm1b, grm5b, grm5a), grm2a group (grm2a, grm2b, grm3, grm6b, grm6a, grm7, grm8a, grm8b, 108882111 [GRM4], 108888091 [GRM4], 108887728 [GRM7], 108889527 [GRM7]), grin3a group (grin3a, grin3bb, grin1a, grin1b, grin2aa, grin2bb, grin2ba, grin2da, 108875014 [GRIN3B], 108876461 [GRIN2C]), gria2b group (gria2b, gria4a, 108900100 [GRIA2], 108879165 [GRIA4]), grik1a group (grik1a, grik3, grik4, grik5, 108876063 [GRIK1], 108891786 [GRIK5]) and slc1a1 group (slc1a1, slc1a2b, slc1a9, slc1a2a, slc1a3a, slc1a6, slc1a7a, 108882647 [SLC1A1], 108888815 [SLC1A1], 108884176 [SLC1A3], 108900751 [SLC1A3], 108873831 [SLC1A7], 108874878 [SLC1A7], 108878839 [SLC1A7], 108894412 [SLC1A7]) (relation type not given).
- grm1a group activates 108873998 [GNAQ]/108878293 [GNAQ]/108881412 [GNAQ] and gnas/108884112 [GNAS].
- 108873998 [GNAQ]/108878293 [GNAQ]/108881412 [GNAQ] activates plcb2 group (plcb2, plcb3, plcb1l, 108872939 [PLCB], 108896906 [PLCB]).
- plcb2 group is linked to prkcaa group (prkcaa, prkcab, prkcbb, prkcg, 108888464 [PRKCB]) via Diacylglycerol.
- gnas/108884112 [GNAS] activates adcy2a group (adcy2a, adcy2b, adcy3a, adcy5, adcy7, adcy8, adcy9a, 108879606 [ADCY1], 108883418 [ADCY1], 108896866 [ADCY3], 108876515 [ADCY6], 108900204 [ADCY6], si:ch211-132f19.7, si:dkey-206f10.1, 108886159 [ADCY9], 108890756 [ADCY4]).
- adcy2a group is linked to prkacba group (prkacba, prkacbb, prkacab, prkacaa) via 3',5'-Cyclic AMP.
- grm2a group activates gnb5a group (gnb5a, gnb5b, gnai3, gnai1, gnai2b, gnao1b, gnb1a, gnb1b, gnb2, gnb3a, gnb3b, gng3, gng7, gng10, gngt1, gngt2b, gng13b, gng2, gng12b, gng12a, gnb4, gng8, 108875401 [GNAI], 108889838 [GNAI], 108901871 [GNAO], 108885797 [GNG4], 108881277 [GNG5], 108883323 [GNG5], 108888390 [GNG5], si:dkey-204f11.64, si:ch211-286b5.5, 108885880 [GNG10], 108888462 [GNG13], 108880480 [GNG12]).
- gnb5a group inhibits adcy2a group.
- Calcium cation/Sodium cation is linked to grin3a group (relation type not given).
- Sodium cation is linked to gria2b group (relation type not given).
- L-Adrenaline/L-Noradrenaline is linked to adra1d group (adra1d, adra1aa, adra1ab, 108884074 [ADRA1B]), adrb1/adrb2a, adra2b group (adra2b, adra2db, 108897320 [ADRA2A], 108895898 [ADRA2B]) and slc6a2 (relation type not given).
- adra1d group activates gna11b group (gna11b, 108873998 [GNAQ], 108878293 [GNAQ], 108881412 [GNAQ]).
- gna11b group activates plcb2 group.
- adra2b group activates gnb5a group.
- adrb1/adrb2a activates gnas/108884112 [GNAS].
- L-Adrenaline/L-Noradrenaline is linked to slc18a2/108875429 [SLC18A1_2] (relation type not given).
- Sodium cation/Calcium cation is linked to grik1a group (relation type not given).
- L-Glutamate is linked to slc17a8 group (slc17a8, slc17a6a, slc17a7a, slc17a6b, 108875569 [SLC17A6_7_8]) (relation type not given).
- Histamine is linked to hrh1 and hrh2a/hrh2b (relation type not given).
- hrh2a/hrh2b activates gnas/108884112 [GNAS].
- hrh1 activates gna11b group.
- Histamine is linked to slc18a2/108875429 [SLC18A1_2] (relation type not given).
- 4-Aminobutanoate is linked to gabbr1b group (gabbr1b, gabbr2, gabbr1a, 108881858 [GABBR]), gabra4 group (gabra4, gabra5, gabra6a, gabra6b, gabrb2a, gabrd, gabrg1, gabrzb, gabrb4, 108873881 [GABRA], 108888320 [GABRA], 108891882 [GABRG]) and slc6a1l group (slc6a1l, slc6a1b, slc6a1a, slc6a11b, slc6a11a, slc6a13, slc6a22.1, 108884344 [SLC6A11], 108884345 [SLC6A11], 108884348 [SLC6A11], 108893414 [SLC6A12], 108898794 [SLC6A12], 108872971 [SLC6A13], 108879664 [SLC6A13], 108883698 [SLC6A13], 108889345 [SLC6A13], 108889377 [SLC6A13], 108890586 [SLC6A13]) (relation type not given).
- gabbr1b group activates gnb5a group.
- Glycine is linked to glra1 group (glra1, glrbb, glra3, 108879498 [GLRB], 108896030 [GLRB]) and slc6a9/slc6a5 (relation type not given).
- Cl- is linked to glra1 group (relation type not given).
- 4-Aminobutanoate is linked to slc32a1/108873462 [SLC32A]/108891657 [SLC32A] (relation type not given).
- ATP/ADP/UTP is linked to p2ry2.1 group (p2ry2.1, p2ry4, 108890970 [P2RY1], 127138965 [P2RY1], 108876717 [P2RY4], si:dkey-6n21.13, 108900887 [P2RY4], 108890862 [P2RY6]) (relation type not given).
- p2ry2.1 group activates gna11b group.
- Acetylcholine is linked to chrm3b group (chrm3b, chrm3a, chrm5b, chrm5a), chrm2a/108875222 [CHRM2]/108880227 [CHRM4] and chrna3 group (chrna3, chrna4b, chrna11, chrnb4, chrna6, 108878368 [CHRNA7], 108878349 [CHRNA6]) (relation type not given).
- chrm2a/108875222 [CHRM2]/108880227 [CHRM4] activates gnb5a group.
- chrm3b group activates gna11b group.
- Glycine is linked to slc32a1/108873462 [SLC32A]/108891657 [SLC32A] (relation type not given).
- ADP/UDP-glucose is linked to 108900883 [P2RY12] (relation type not given).
- 108900883 [P2RY12] activates gnb5a group.
- ATP is linked to p2rx2 group (p2rx2, p2rx1, p2rx3b, p2rx3a, p2rx4b) (relation type not given).
- ATP is linked to adora1b/127139974 [ADORA3] (relation type not given).
- adora1b/127139974 [ADORA3] activates gnas/108884112 [GNAS].
- Adenosine is linked to adora2aa group (adora2aa, adora2ab, adora2b, 108880208 [ADORA2A]) (relation type not given).
- adora2aa group activates gnb5a group.
- Sodium cation/Calcium cation is linked to p2rx2 group (relation type not given).
- ache/108897432 [ACHE] is linked to chata/108899013 [CHAT] via Choline.
- chata/108899013 [CHAT] is linked to slc18a3a/slc18a3b via Acetylcholine.
- Sodium cation/Calcium cation is linked to chrna3 group (relation type not given).
- ATP is linked to slc17a9b/108890505 [SLC17A9] (relation type not given).
- Dopamine is linked to drd5a, drd2a group (drd2a, drd2l, drd3, drd4b, 108888497 [DRD2]) and slc6a3 (relation type not given).
- drd2a group activates gnb5a group.
- gnb5a group inhibits adcy5.
- drd5a activates gnas/108884112 [GNAS].
- gnas/108884112 [GNAS] activates adcy5.
- adcy5 is linked to prkacba group via 3',5'-Cyclic AMP.
- Dopamine is linked to slc18a2/108875429 [SLC18A1_2] (relation type not given).
- agrp inhibits mc4r.
- mc4r activates gnas/108884112 [GNAS].
- pdyn activates ogfr group (ogfr, oprk1, oprl1, oprm1, 108895011 [OPRK1]).
- ogfr group activates gnb5a group.
- 108896721 [PENK] activates ogfr group.
- pnocb activates ogfr group.
- 108898597 [TAC4]/si:ch211-131k2.2 activates tacr1a/tacr1b.
- tacr1a/tacr1b activates gna11b group.
- Serotonin is linked to htr2b group (htr2b, htr2cl1, htr2aa, 108879766 [HTR2]), htr4 group (htr4, htr6, si:dkey-247m21.3, 108896637 [HTR4], 108872880 [HTR7]), htr1d group (htr1d, htr1b, htr1aa, htr1fa, htr1ab, htr5ab, 108882250 [HTR1], 108899302 [HTR1], 108889550 [HTR5]), 108881145 [HTR3] and slc6a4b/slc6a4a (relation type not given).
- htr1d group activates gnb5a group.
- htr4 group activates gnas/108884112 [GNAS].
- htr2b group activates gna11b group.
- tacr2 activates gna11b group.
- Sodium cation is linked to 108881145 [HTR3] (relation type not given).
- Serotonin is linked to slc18a2/108875429 [SLC18A1_2] (relation type not given).

Genes:
- chata (108880384): choline O-acetyltransferase [K00623; EC 2.3.1.6]
- 108899013: LOW QUALITY PROTEIN: choline O-acetyltransferase-like [K00623; EC 2.3.1.6]
- ache (108895215): acetylcholinesterase [K01049; EC 3.1.1.7]
- 108897432: cAMP-regulated D2 protein [K01049; EC 3.1.1.7]
- prkcaa (108875758): protein kinase C, alpha, a isoform X1 [K02677; EC 2.7.11.13]
- prkcab (108879534): protein kinase C alpha type isoform X1 [K02677; EC 2.7.11.13]
- 108875222: muscarinic acetylcholine receptor M2 [K04130]
- chrm2a (108886191): muscarinic acetylcholine receptor M2 [K04130]
- chrm3b (108876763): muscarinic acetylcholine receptor M3 [K04131]
- chrm3a (108897389): muscarinic acetylcholine receptor M3 [K04131]
- 108880227: LOW QUALITY PROTEIN: muscarinic acetylcholine receptor M4-like [K04132]
- chrm5b (108887251): muscarinic acetylcholine receptor M5 [K04133]
- chrm5a (108892616): muscarinic acetylcholine receptor M5 [K04133]
- adra1aa (108878048): adrenergic receptor alpha-1A [K04135]
- adra1ab (108884096): adrenergic receptor alpha-1A [K04135]
- 108884074: LOW QUALITY PROTEIN: alpha-1B adrenergic receptor-like [K04136]
- adra1d (108896636): adrenergic receptor alpha-1D [K04137]
- 108897320: LOW QUALITY PROTEIN: alpha-2A adrenergic receptor-like [K04138]
- adra2b (108881932): adrenergic receptor alpha-2B [K04139]
- 108895898: adrenergic receptor alpha-2B [K04139]
- adra2db (108899273): alpha-2Db adrenergic receptor [K04140]
- adrb1 (108898720): adrenergic receptor beta-1 [K04141]
- adrb2a (108882800): adrenoceptor beta 2, surface a [K04142]
- drd2a (108886404): dopamine receptor D2 [K04145]
- 108888497: dopamine receptor D2 [K04145]
- drd2l (108899423): dopamine receptor D2 [K04145]
- drd3 (108881734): dopamine receptor D3 [K04146]
- drd4b (108894166): dopamine receptor D4b [K04147]
- hrh1 (108890083): histamine receptor H1 [K04149]
- hrh2a (108885526): histamine receptor H2 [K04150]
- hrh2b (108893152): histamine receptor H2 [K04150]
- htr1d (108874831): 5-hydroxytryptamine receptor 1 [K04153]
- htr1b (108874842): 5-hydroxytryptamine receptor 1 [K04153]
- 108882250: 5-hydroxytryptamine receptor 1 [K04153]
- htr1aa (108882617): 5-hydroxytryptamine receptor 1 [K04153]
- 108899302: 5-hydroxytryptamine receptor 1 [K04153]
- htr1fa (108900538): 5-hydroxytryptamine receptor 1 [K04153]
- htr1ab (108901117): 5-hydroxytryptamine receptor 1 [K04153]
- 108879766: 5-hydroxytryptamine receptor 2 [K04157]
- htr2b (108881247): 5-hydroxytryptamine receptor 2 [K04157]
- htr2cl1 (108881885): 5-hydroxytryptamine receptor 2 [K04157]
- htr2aa (108896319): 5-hydroxytryptamine receptor 2 [K04157]
- htr4 (108885300): 5-hydroxytryptamine receptor 4 [K04160]
- si:dkey-247m21.3 (108886040): 5-hydroxytryptamine receptor 4 [K04160]
- 108896637: 5-hydroxytryptamine receptor 4 [K04160]
- 108889550: 5-hydroxytryptamine receptor 5 [K04161]
- htr5ab (108896285): 5-hydroxytryptamine receptor 5 [K04161]
- htr6 (108882639): 5-hydroxytryptamine receptor 6 [K04162]
- 108872880: 5-hydroxytryptamine receptor 7 [K04163]
- mc4r (108885079): melanocortin 4 receptor [K04202]
- oprk1 (108883283): kappa-type opioid receptor [K04214]
- 108895011: kappa-type opioid receptor [K04214]
- oprm1 (108897390): mu-type opioid receptor [K04215]
- oprl1 (108887419): nociceptin receptor [K04216]
- tacr1a (108878722): tachykinin receptor 1 [K04222]
- tacr1b (108895566): tachykinin receptor 1 [K04222]
- tacr2 (108876952): tachykinin receptor 2 [K04223]
- adora1b (108876537): adenosine receptor A1b [K04265]
- adora2aa (108878556): adenosine receptor A2a [K04266]
- adora2ab (108879195): adenosine receptor A2a [K04266]
- 108880208: adenosine receptor A2a [K04266]
- adora2b (108893222): adenosine receptor A2b [K04267]
- 127139974: adenosine receptor A3 [K04268]
- p2ry2.1 (108890868): P2Y purinoceptor 2 [K04269]
- 108890970: P2Y purinoceptor 1-like [K04270]
- 127138965: P2Y purinoceptor 1-like [K04270]
- p2ry4 (108872542): P2Y purinoceptor 4 [K04271]
- 108876717: P2Y purinoceptor 4 [K04271]
- si:dkey-6n21.13 (108895219): P2Y purinoceptor 4 [K04271]
- 108900887: P2Y purinoceptor 4 [K04271]
- 108890862: P2Y purinoceptor 6 [K04272]
- 108900883: P2Y purinoceptor 12 [K04298]
- prkacba (108881271): protein kinase, cAMP-dependent, catalytic, beta a isoform X1 [K04345; EC 2.7.11.11]
- prkacbb (108883401): protein kinase, cAMP-dependent, catalytic, beta b [K04345; EC 2.7.11.11]
- prkacab (108885432): LOW QUALITY PROTEIN: cAMP-dependent protein kinase catalytic subunit alpha [K04345; EC 2.7.11.11]
- prkacaa (108902709): protein kinase, cAMP-dependent, catalytic, alpha, genome duplicate a isoform X1 [K04345; EC 2.7.11.11]
- gng12b (108878959): guanine nucleotide-binding protein G(I)/G(S)/G(O) subunit gamma-12 [K04347]
- 108880480: guanine nucleotide-binding protein G(I)/G(S)/G(O) subunit gamma-12 [K04347]
- gng12a (108883700): guanine nucleotide-binding protein G(I)/G(S)/G(O) subunit gamma-12a [K04347]
- gnao1b (108877800): guanine nucleotide binding protein (G protein), alpha activating activity polypeptide O, b [K04534]
- 108901871: guanine nucleotide-binding protein G(o) subunit alpha isoform X1 [K04534]
- gnb1a (108882582): guanine nucleotide-binding protein G(I)/G(S)/G(T) subunit beta-1 [K04536]
- gnb1b (108899241): guanine nucleotide binding protein (G protein), beta polypeptide 1b [K04536]
- gnb2 (108893375): guanine nucleotide-binding protein G(I)/G(S)/G(T) subunit beta-2 isoform X1 [K04537]
- gnb4 (108881292): guanine nucleotide-binding protein subunit beta-4 [K04538]
- gnb5a (108876683): guanine nucleotide-binding protein subunit beta-5a [K04539]
- gnb5b (108876959): guanine nucleotide-binding protein subunit beta-5b [K04539]
- gng3 (108893695): guanine nucleotide-binding protein G(I)/G(S)/G(O) subunit gamma-3 [K04540]
- 108885797: guanine nucleotide-binding protein G(I)/G(S)/G(O) subunit gamma-4 [K04541]
- 108881277: guanine nucleotide-binding protein G(I)/G(S)/G(O) subunit gamma-5 [K04542]
- 108883323: guanine nucleotide-binding protein G(I)/G(S)/G(O) subunit gamma-5 [K04542]
- 108888390: guanine nucleotide-binding protein G(I)/G(S)/G(O) subunit gamma-5 [K04542]
- si:dkey-204f11.64 (108898475): guanine nucleotide-binding protein G(I)/G(S)/G(O) subunit gamma-5 [K04542]
- gng7 (108874970): guanine nucleotide-binding protein G(I)/G(S)/G(O) subunit gamma-7 [K04543]
- gng8 (108893936): guanine nucleotide-binding protein G(I)/G(S)/G(O) subunit gamma-8 [K04544]
- gng10 (108873975): guanine nucleotide-binding protein G(I)/G(S)/G(O) subunit gamma-10 [K04545]
- si:ch211-286b5.5 (108875732): guanine nucleotide-binding protein G(I)/G(S)/G(O) subunit gamma-10 [K04545]
- 108885880: guanine nucleotide-binding protein G(I)/G(S)/G(O) subunit gamma-10 [K04545]
- 108888462: guanine nucleotide-binding protein G(I)/G(S)/G(O) subunit gamma-13 [K04547]
- gng13b (108898699): guanine nucleotide-binding protein G(I)/G(S)/G(O) subunit gamma-13 [K04547]
- gngt1 (108876767): guanine nucleotide-binding protein G(T) subunit gamma-T1 [K04548]
- gngt2b (108876724): guanine nucleotide-binding protein G(I)/G(S)/G(O) subunit gamma-T2 [K04549]
- grm1a (108880909): LOW QUALITY PROTEIN: metabotropic glutamate receptor 1 [K04603]
- grm1b (108902017): LOW QUALITY PROTEIN: metabotropic glutamate receptor 1b [K04603]
- grm5b (108886623): metabotropic glutamate receptor 5 [K04604]
- grm5a (108893271): metabotropic glutamate receptor 5 [K04604]
- grm2a (108889852): metabotropic glutamate receptor 2 [K04605]
- grm2b (108889985): metabotropic glutamate receptor 2 [K04605]
- grm3 (108875143): metabotropic glutamate receptor 3 [K04606]
- 108882111: LOW QUALITY PROTEIN: metabotropic glutamate receptor 4 [K04607]
- 108888091: metabotropic glutamate receptor 4 [K04607]
- grm6b (108885568): glutamate receptor, metabotropic 6b [K04608]
- grm6a (108890575): glutamate receptor, metabotropic 6a [K04608]
- grm7 (108884963): metabotropic glutamate receptor 7 isoform X1 [K04609]
- 108887728: metabotropic glutamate receptor 7 [K04609]
- 108889527: metabotropic glutamate receptor 7 isoform X1 [K04609]
- grm8a (108888917): glutamate receptor, metabotropic 8a isoform X1 [K04610]
- grm8b (108903100): metabotropic glutamate receptor 8 [K04610]
- 108881858: gamma-aminobutyric acid type B receptor [K04615]
- gabbr1b (108896381): gamma-aminobutyric acid type B receptor [K04615]
- gabbr2 (108897803): gamma-aminobutyric acid type B receptor [K04615]
- gabbr1a (108899509): gamma-aminobutyric acid type B receptor [K04615]
- 108875401: guanine nucleotide-binding protein G(i) subunit alpha-1 [K04630]
- gnai3 (108876470): guanine nucleotide-binding protein G(i) subunit alpha [K04630]
- gnai1 (108886198): guanine nucleotide-binding protein G(i) subunit alpha-1 [K04630]
- 108889838: guanine nucleotide-binding protein G(i) subunit alpha-2 [K04630]
- gnai2b (108889971): guanine nucleotide-binding protein G(i) subunit alpha-2b [K04630]
- 108884112: guanine nucleotide-binding protein G(s) subunit alpha [K04632]
- gnas (108891667): guanine nucleotide-binding protein G(s) subunit alpha [K04632]
- 108873998: guanine nucleotide-binding protein G(q) subunit alpha [K04634]
- 108878293: guanine nucleotide-binding protein G(q) subunit alpha [K04634]
- 108881412: guanine nucleotide-binding protein G(q) subunit alpha isoform X1 [K04634]
- gna11b (108874918): guanine nucleotide-binding protein subunit alpha-11b isoform X1 [K04635]
- chrna3 (108876937): nicotinic acetylcholine receptor alpha-3 [K04805]
- chrna4b (108882645): nicotinic acetylcholine receptor alpha-4 [K04806]
- chrna6 (108875574): nicotinic acetylcholine receptor alpha-6 [K04808]
- 108878349: nicotinic acetylcholine receptor alpha-6 [K04808]
- 108878368: neuronal acetylcholine receptor subunit alpha-7 [K04809]
- chrna11 (108888850): cholinergic receptor, nicotinic, alpha 11 [K04809]
- chrnb4 (108877078): nicotinic acetylcholine receptor beta-4 [K04815]
- 108881145: 5-hydroxytryptamine receptor 3C [K04819]
- slc6a1l (108879656): sodium- and chloride-dependent GABA transporter 1 [K05034]
- slc6a1b (108890089): sodium- and chloride-dependent GABA transporter 1b [K05034]
- slc6a1a (108900178): sodium- and chloride-dependent GABA transporter 1a [K05034]
- slc6a2 (108877063): sodium-dependent noradrenaline transporter [K05035]
- slc6a3 (108889083): sodium-dependent dopamine transporter [K05036]
- slc6a4b (108878194): solute carrier family 6 member 4b [K05037]
- slc6a4a (108898805): solute carrier family 6 member 4a [K05037]
- slc6a9 (108883960): sodium- and chloride-dependent glycine transporter 1 isoform X1 [K05038]
- slc6a5 (108887782): sodium- and chloride-dependent glycine transporter 2 isoform X1 [K05038]
- 108884344: sodium- and chloride-dependent GABA transporter 3 [K05044]
- 108884345: sodium- and chloride-dependent GABA transporter 3-like isoform X1 [K05044]
- 108884348: sodium- and chloride-dependent GABA transporter 3-like [K05044]
- slc6a11b (108890088): sodium- and chloride-dependent GABA transporter 3 [K05044]
- slc6a11a (108889383): solute carrier family 6 member 11a [K05045]
- 108893414: sodium- and chloride-dependent GABA transporter 2 [K05045]
- 108898794: sodium- and chloride-dependent GABA transporter 3 [K05045]
- 108872971: sodium- and chloride-dependent GABA transporter 2 isoform X2 [K05046]
- 108879664: sodium- and chloride-dependent GABA transporter 2 [K05046]
- slc6a13 (108883063): sodium- and chloride-dependent GABA transporter 2 [K05046]
- 108883698: sodium- and chloride-dependent GABA transporter 2 isoform X1 [K05046]
- slc6a22.1 (108889344): solute carrier family 6 member 22, tandem duplicate 1 isoform X1 [K05046]
- 108889345: sodium- and chloride-dependent GABA transporter 2 [K05046]
- 108889377: sodium- and chloride-dependent GABA transporter 2 [K05046]
- 108890586: sodium- and chloride-dependent GABA transporter 2 isoform X1 [K05046]
- 108873881: gamma-aminobutyric acid receptor subunit alpha-2-like [K05175]
- gabra4 (108878820): gamma-aminobutyric acid receptor subunit alpha-4 [K05175]
- gabra5 (108878931): LOW QUALITY PROTEIN: gamma-aminobutyric acid receptor subunit alpha-5 [K05175]
- gabra6a (108882711): gamma-aminobutyric acid receptor subunit alpha-6a [K05175]
- 108888320: gamma-aminobutyric acid receptor subunit alpha-2-like [K05175]
- gabra6b (108893428): gamma-aminobutyric acid receptor subunit alpha-6 [K05175]
- gabrb2a (108882930): gamma-aminobutyric acid receptor subunit beta-2a isoform X1 [K05181]
- gabrd (108882579): gamma-aminobutyric acid receptor subunit delta [K05184]
- gabrg1 (108873884): gamma-aminobutyric acid receptor subunit gamma-1 [K05186]
- 108891882: gamma-aminobutyric acid receptor subunit gamma-3 [K05186]
- gabrzb (108890397): LOW QUALITY PROTEIN: gamma-aminobutyric acid receptor subunit pi [K05189]
- gabrb4 (108893839): gamma-aminobutyric acid receptor subunit theta [K05192]
- glra1 (108882480): glycine receptor subunit alphaZ1 isoform X1 [K05193]
- glra3 (108900109): glycine receptor alpha-3 [K05195]
- 108879498: LOW QUALITY PROTEIN: glycine receptor subunit beta-like [K05196]
- glrbb (108885186): glycine receptor, beta b isoform X1 [K05196]
- 108896030: glycine receptor subunit beta [K05196]
- gria2b (108885189): glutamate receptor 2 [K05198]
- 108900100: glutamate receptor 2 [K05198]
- 108879165: glutamate receptor 4 [K05200]
- gria4a (108886629): glutamate receptor 4 [K05200]
- 108876063: glutamate receptor, ionotropic kainate 1 [K05201]
- grik1a (108893273): glutamate receptor, ionotropic kainate 1 [K05201]
- grik3 (108898763): glutamate receptor, ionotropic kainate 3 [K05203]
- grik4 (108886391): glutamate receptor, ionotropic kainate 4 [K05204]
- grik5 (108880669): glutamate receptor, ionotropic kainate 5 [K05205]
- 108891786: glutamate receptor, ionotropic kainate 5 [K05205]
- grin1a (108894419): glutamate receptor ionotropic, NMDA 1 [K05208]
- grin1b (108894826): glutamate receptor ionotropic, NMDA 1 [K05208]
- grin2aa (108881068): glutamate receptor ionotropic, NMDA 2A [K05209]
- grin2bb (108875923): glutamate receptor ionotropic, NMDA 2B [K05210]
- grin2ba (108877576): glutamate receptor ionotropic, NMDA 2B [K05210]
- 108876461: LOW QUALITY PROTEIN: glutamate receptor ionotropic, NMDA 2C-like [K05211]
- grin2da (108886961): glutamate receptor ionotropic, NMDA 2D isoform X1 [K05212]
- grin3a (108886023): glutamate receptor ionotropic, NMDA 3A [K05213]
- grin3bb (108873994): glutamate receptor ionotropic, NMDA 3B [K05214]
- 108875014: glutamate receptor ionotropic, NMDA 3B [K05214]
- p2rx1 (108893661): P2X purinoceptor 1 [K05215]
- p2rx2 (108878121): P2X purinoceptor 2 [K05216]
- p2rx3b (108872751): P2X purinoceptor 3 [K05217]
- p2rx3a (108877887): P2X purinoceptor 3 [K05217]
- p2rx4b (108878573): P2X purinoceptor 4 [K05218]
- agrp (108894208): agouti related protein [K05231]
- tac3a (108876490): tachykinin 3 [K05240]
- 108898597: tachykinin 4 [K05241]
- si:ch211-131k2.2 (127139207): tachykinin 4 [K05241]
- 108882647: excitatory amino acid transporter 3 isoform X1 [K05612]
- 108888815: excitatory amino acid transporter 3 [K05612]
- slc1a1 (108895205): excitatory amino acid transporter 3 [K05612]
- slc1a2b (108875250): excitatory amino acid transporter 2b isoform X1 [K05613]
- slc1a9 (108880597): solute carrier family 1 member 9 [K05613]
- slc1a2a (108887797): excitatory amino acid transporter 2a [K05613]
- slc1a3a (108878290): solute carrier family 1 member 3a [K05614]
- 108884176: excitatory amino acid transporter 1 isoform X1 [K05614]
- 108900751: excitatory amino acid transporter 1 [K05614]
- slc1a6 (108881389): excitatory amino acid transporter 4 isoform X1 [K05617]
- 108873831: excitatory amino acid transporter 5-like [K05618]
- 108874878: excitatory amino acid transporter 5-like [K05618]
- 108878839: excitatory amino acid transporter 5-like isoform X1 [K05618]
- slc1a7a (108883815): solute carrier family 1 member 7a [K05618]
- 108894412: excitatory amino acid transporter 5-like [K05618]
- drd5a (108899711): D(1B) dopamine receptor [K05840]
- 108872939: 1-phosphatidylinositol 4,5-bisphosphate phosphodiesterase beta-1 [K05858; EC 3.1.4.11]
- plcb2 (108892548): 1-phosphatidylinositol 4,5-bisphosphate phosphodiesterase beta-2 [K05858; EC 3.1.4.11]
- plcb3 (108893282): 1-phosphatidylinositol 4,5-bisphosphate phosphodiesterase beta-3 isoform X1 [K05858; EC 3.1.4.11]
- 108896906: LOW QUALITY PROTEIN: 1-phosphatidylinositol 4,5-bisphosphate phosphodiesterase beta-4 [K05858; EC 3.1.4.11]
- plcb1l (108896922): 1-phosphatidylinositol 4,5-bisphosphate phosphodiesterase beta-1 isoform X1 [K05858; EC 3.1.4.11]
- gnb3a (108880727): guanine nucleotide-binding protein G(I)/G(S)/G(T) subunit beta-3a [K07825]
- gnb3b (108887531): guanine nucleotide-binding protein G(I)/G(S)/G(T) subunit beta-3b isoform X1 [K07825]
- gng2 (108886726): guanine nucleotide-binding protein G(I)/G(S)/G(O) subunit gamma-2 [K07826]
- 108879606: adenylate cyclase type 1 [K08041; EC 4.6.1.1]
- 108883418: adenylate cyclase type 1 isoform X1 [K08041; EC 4.6.1.1]
- adcy2a (108889001): adenylate cyclase type 2 [K08042; EC 4.6.1.1]
- adcy2b (108900397): adenylate cyclase type 2b [K08042; EC 4.6.1.1]
- adcy3a (108886083): adenylate cyclase type 3 isoform X1 [K08043; EC 4.6.1.1]
- 108896866: adenylate cyclase type 3 [K08043; EC 4.6.1.1]
- 108890756: LOW QUALITY PROTEIN: adenylate cyclase type 4-like [K08044; EC 4.6.1.1]
- adcy5 (108897108): LOW QUALITY PROTEIN: adenylate cyclase type 5 [K08045; EC 4.6.1.1]
- 108876515: adenylate cyclase type 6 [K08046; EC 4.6.1.1]
- 108900204: adenylate cyclase type 6 isoform X1 [K08046; EC 4.6.1.1]
- adcy7 (108876970): adenylate cyclase type 7 isoform X1 [K08047; EC 4.6.1.1]
- si:ch211-132f19.7 (108877174): adenylate cyclase type 8 [K08048; EC 4.6.1.1]
- adcy8 (108882439): adenylate cyclase type 8 isoform X1 [K08048; EC 4.6.1.1]
- si:dkey-206f10.1 (108895615): adenylate cyclase type 8 [K08048; EC 4.6.1.1]
- adcy9a (108885408): LOW QUALITY PROTEIN: adenylate cyclase type 9 [K08049; EC 4.6.1.1]
- 108886159: LOW QUALITY PROTEIN: adenylate cyclase type 9 [K08049; EC 4.6.1.1]
- 108875429: chromaffin granule amine transporter [K08155]
- slc18a2 (108884808): synaptic vesicular amine transporter [K08155]
- slc17a8 (108875374): vesicular glutamate transporter 3 [K12302]
- 108875569: vesicular glutamate transporter 1 [K12302]
- slc17a6a (108876716): vesicular glutamate transporter 2.2 [K12302]
- slc17a7a (108881006): solute carrier family 17 member 7a [K12302]
- slc17a6b (108889693): vesicular glutamate transporter 2.1 [K12302]
- slc17a9b (108889529): LOW QUALITY PROTEIN: solute carrier family 17 member 9 [K12303]
- 108890505: solute carrier family 17 member 9 [K12303]
- 108872598: high-affinity choline transporter 1 isoform X1 [K14387]
- 108872861: high-affinity choline transporter 1-like isoform X1 [K14387]
- 108872879: high-affinity choline transporter 1 [K14387]
- 108872886: LOW QUALITY PROTEIN: high-affinity choline transporter 1-like [K14387]
- 108873080: high-affinity choline transporter 1 [K14387]
- 108875436: high affinity choline transporter 1 [K14387]
- slc5a7a (108887642): high-affinity choline transporter 1 [K14387]
- 108890531: high affinity choline transporter 1-like [K14387]
- 108900130: high affinity choline transporter 1 [K14387]
- 108900148: LOW QUALITY PROTEIN: high affinity choline transporter 1-like [K14387]
- 108900566: high-affinity choline transporter 1 [K14387]
- slc18a3a (108880385): probable vesicular acetylcholine transporter-A [K14636]
- slc18a3b (108899014): LOW QUALITY PROTEIN: probable vesicular acetylcholine transporter-B [K14636]
- 108873462: vesicular inhibitory amino acid transporter-like [K15015]
- slc32a1 (108884117): vesicular inhibitory amino acid transporter [K15015]
- 108891657: vesicular inhibitory amino acid transporter [K15015]
- pdyn (108900459): proenkephalin-B [K15840]
- 108896721: proenkephalin-A [K18832]
- prkcbb (108881079): protein kinase C beta type isoform X1 [K19662; EC 2.7.11.13]
- 108888464: protein kinase C beta type isoform X1 [K19662; EC 2.7.11.13]
- prkcg (108887298): protein kinase C alpha type isoform X1 [K19663; EC 2.7.11.13]
- pnocb (108895846): LOW QUALITY PROTEIN: prepronociceptin b [K25696]
- ogfr (108900234): opioid growth factor receptor [K27951]

This pathway is Neuroactive ligand signaling - Lates calcarifer (barramundi perch).
KEGG pathway lcf04082
Class: Environmental Information Processing > Signaling molecules and interaction
